RNA biosynthesis > transcriptional regulation > GRF-GIF transcription factor complex
Helianthus annuus, MapMan bin assignment (PLAZA 5.0)

Identifier: 15.5.50
Parent bin: RNA biosynthesis > transcriptional regulation
Child terms with annotated genes: RNA biosynthesis > transcriptional regulation > GRF-GIF transcription factor complex > component GRF (18); RNA biosynthesis > transcriptional regulation > GRF-GIF transcription factor complex > cofactor component GIF (7)

RNA biosynthesis > transcriptional regulation > GRF-GIF transcription factor complex > component GRF (18):
- HanXRQChr07g0192351
- HanXRQChr05g0133051
- HanXRQChr15g0493101
- HanXRQChr03g0082181
- HanXRQChr01g0017671
- HanXRQChr09g0276951
- HanXRQChr06g0178171
- HanXRQChr00c0041g0571301
- HanXRQChr12g0354071
- HanXRQChr03g0085261
- HanXRQChr03g0093741
- HanXRQChr13g0405031
- HanXRQChr13g0414361
- HanXRQChr06g0166741
- HanXRQChr02g0047741
- HanXRQChr10g0319661
- HanXRQChr03g0082231
- HanXRQChr11g0323531

RNA biosynthesis > transcriptional regulation > GRF-GIF transcription factor complex > cofactor component GIF (7):
- HanXRQChr15g0480541
- HanXRQChr10g0281161
- HanXRQChr05g0139311
- HanXRQChr08g0217191
- HanXRQChr14g0455321
- HanXRQChr08g0225711
- HanXRQChr07g0200601
